Pathway: C5-Branched dibasic acid metabolism - Raphidiopsis curvata
KEGG pathway rcs00660
Organism: Raphidiopsis curvata (Prokaryotes > Bacteria > Cyanobacteriota > Raphidiopsis)
Projected from a reference pathway through KEGG orthologs, so not all of it need apply to this organism.
Class: Metabolism > Carbohydrate metabolism

Isoleucine biosynthesis, pyruvate => 2-oxobutanoate (module M00535, partly present):
Step 1: Pyruvate => (R)-2-Methylmalate. Reaction R07399. No gene is listed for this step.
Step 2: (R)-2-Methylmalate <=> 2-Methylmaleate. (R)-2-Methylmalate <=> 2-Methylmaleate + H2O (R03896, EC 4.2.1.35). Catalysed by 3-isopropylmalate/(R)-2-methylmalate dehydratase large subunit: NIES932_23460; 3-isopropylmalate/(R)-2-methylmalate dehydratase small subunit: NIES932_23470.
Step 3: 2-Methylmaleate <=> D-erythro-3-Methylmalate. 2-Methylmaleate + H2O <=> D-erythro-3-Methylmalate (R03898, EC 4.2.1.35). Catalysed by 3-isopropylmalate/(R)-2-methylmalate dehydratase large subunit: NIES932_23460; 3-isopropylmalate/(R)-2-methylmalate dehydratase small subunit: NIES932_23470.
Step 4: D-erythro-3-Methylmalate <=> 2-Oxobutanoate. 2-Oxobutanoate + CO2 + NADH + H+ <=> D-erythro-3-Methylmalate + NAD+ (R00994, EC 1.1.1.85). Catalysed by 3-isopropylmalate dehydrogenase: NIES932_10590.

Further reactions:
  Pyruvate => (S)-2-Acetolactate. (S)-2-Acetolactate + CO2 <=> 2 Pyruvate (R00226, EC 2.2.1.6). Catalysed by acetolactate synthase I/II/III large subunit: NIES932_23400, NIES932_29850; acetolactate synthase I/III small subunit: NIES932_05920.
  Itaconate <=> Itaconyl-CoA. ATP + Itaconate + CoA <=> ADP + Orthophosphate + Itaconyl-CoA (R02404, EC 6.2.1.5). Catalysed by succinyl-CoA synthetase alpha subunit: NIES932_13350; succinyl-CoA synthetase beta subunit: NIES932_13360.
